MapMan bin: Secondary metabolism > phenolics > flavonoid biosynthesis > isoflavonoids
Species: Beta vulgaris
Database: MapMan bin assignment (PLAZA 5.0)
Identifier: 9.2.2.9
Parent bin: Secondary metabolism > phenolics > flavonoid biosynthesis
Child terms with annotated genes: Secondary metabolism > phenolics > flavonoid biosynthesis > isoflavonoids > 2-hydroxyisoflavanone dehydratase (2)

Secondary metabolism > phenolics > flavonoid biosynthesis > isoflavonoids > 2-hydroxyisoflavanone dehydratase (2):
EL10Ac9g22938, EL10As3g23352
